A KEGG organism pathway
Organism: Weissella diestrammenae (Prokaryotes > Bacteria > Bacilli > Weissella)
Projected from a reference pathway through KEGG orthologs, so not all of it need apply to this organism.

## Genes
  H9L19_08135: transporter substrate-binding domain-containing protein [K02424]
  rpoD (H9L19_00370): RNA polymerase sigma factor RpoD [K03086]
  H9L19_04490: sigma-70 family RNA polymerase sigma factor [K03086]

Name of this pathway: Flagellar assembly - Weissella diestrammenae
KEGG pathway wdi02040
Class: Cellular Processes > Cell motility
